adenosine ribonucleotides de novo biosynthesis

Organism: Brassica oleracea var. capitata
Source: Boleracea_capitataCyc enzyme list, placed on PMN pathways by enzyme name (computationally predicted pathway/genome database)

Reactions in order:
1. L-aspartate + IMP + GTP => adenylosuccinate + phosphate + GDP + 2 H+ (EC 6.3.4.4; ADENYLOSUCCINATE-SYNTHASE-RXN)
   enzyme: adenylosuccinate synthetase, encoded by Bol044448, Bol011044, Bol007596
2. adenylosuccinate => AMP + fumarate (EC 4.3.2.2; AMPSYN-RXN)
   enzyme: adenylosuccinate lyase, encoded by Bol029919, Bol022820, Bol024434, Bol009419
3. ATP + AMP <=> 2 ADP (EC 2.7.4.3; ADENYL-KIN-RXN)
   enzyme: adenylate kinase, encoded by Bol016261, Bol025214, Bol027018, Bol015087, Bol025880, Bol005556, Bol010736, Bol017229, Bol032300, Bol043065, Bol019382, Bol016184

Genes (19): Bol044448, Bol011044, Bol007596, Bol029919, Bol022820, Bol024434, Bol009419, Bol016261, Bol025214, Bol027018, Bol015087, Bol025880, Bol005556, Bol010736, Bol017229, Bol032300, Bol043065, Bol019382, Bol016184

Identifier: PWY-7219
Pathway class: Purine Riboucleotide De Novo Biosynthesis
Part of: superpathway of purine nucleotides de novo biosynthesis I; superpathway of adenosine nucleotides de novo biosynthesis I
Linked pathways: IMP -> Inosine-5'-phosphate Biosynthesis; L-aspartate -> L-aspartate biosynthesis; ADP -> ATP biosynthesis -> adenosine deoxyribonucleotides de novo biosynthesis I
Evidence in the reference record: experimental

Summary (from the reference record of this pathway):
The first purine nucleotide that is synthesized de novo is IMP (IMP). IMP is converted to adenylo-succinate by the enzyme adenylosuccinate synthetase, and the later is converted to the first adenosine nucleotide, AMP (AMP), by the action of adenylosuccinate lyase. AMP is phosphorylated to ADP and subsequently to ATP. The first reaction is catalyzed by adenylate kinase. Reactions that convert ADP to ATP are numerous and found in multiple pathways, including fueling pathways such as anaerobic respiration, TCA-cycle based aerobic respiration, fermentation, and glycolysis. However, a major source for this conversion is the ATP synthase complex, which is membrane bound and utilizes the proton gradient across membranes to phosphorylate ADP. This is the reaction depicted in this pathway. ADP can also be converted to the deoxy form. In bacterial systems genetic studies indicate that the majority of de novo purine biosynthetic genes are unlinked but may act as a single unit of regulation controlled by the `purR' repressor protein [PMID 2404765].
